Pantothenate and CoA biosynthesis - Phanerochaete carnosa
KEGG pathway pco00770
Organism: Phanerochaete carnosa (Eukaryotes > Fungi > Basidiomycetes > Agaricomycetes)
The steps and any description are KEGG's general ones. This genome's genes are matched to them by orthology.
Class: Metabolism > Metabolism of cofactors and vitamins

Coenzyme A biosynthesis, pantothenate => CoA (module M00120, complete in this genome)
(1) Pantothenate => D-4'-Phosphopantothenate. ATP + Pantothenate <=> ADP + D-4'-Phosphopantothenate (R03018, EC 2.7.1.33). Catalysed by type II pantothenate kinase: PHACADRAFT_112053.
(2) D-4'-Phosphopantothenate => (R)-4'-Phosphopantothenoyl-L-cysteine. ATP + D-4'-Phosphopantothenate + L-Cysteine <=> AMP + Diphosphate + (R)-4'-Phosphopantothenoyl-L-cysteine (R04230, EC 6.3.2.51). Catalysed by phosphopantothenate---cysteine ligase (ATP): PHACADRAFT_116598.
(3) (R)-4'-Phosphopantothenoyl-L-cysteine => Pantetheine 4'-phosphate. (R)-4'-Phosphopantothenoyl-L-cysteine <=> Pantetheine 4'-phosphate + CO2 (R03269, EC 4.1.1.36). Catalysed by phosphopantothenoylcysteine decarboxylase: PHACADRAFT_146269.
(4) Pantetheine 4'-phosphate <=> Dephospho-CoA. ATP + Pantetheine 4'-phosphate <=> Diphosphate + Dephospho-CoA (R03035, EC 2.7.7.3). Catalysed by pantetheine-phosphate adenylyltransferase: PHACADRAFT_94240.
(5) Dephospho-CoA => CoA. ATP + Dephospho-CoA <=> ADP + CoA (R00130, EC 2.7.1.24). Catalysed by dephospho-CoA kinase: PHACADRAFT_255724.

Pantothenate biosynthesis, valine/L-aspartate => pantothenate (module M00119, partly present)
(1) L-Valine <=> 3-Methyl-2-oxobutanoic acid. L-Valine + 2-Oxoglutarate <=> 3-Methyl-2-oxobutanoic acid + L-Glutamate (R01214, EC 2.6.1.42). Catalysed by branched-chain amino acid aminotransferase: PHACADRAFT_246709, PHACADRAFT_247124.
(2) 3-Methyl-2-oxobutanoic acid => 2-Dehydropantoate. 5,10-Methylenetetrahydrofolate + 3-Methyl-2-oxobutanoic acid + H2O <=> Tetrahydrofolate + 2-Dehydropantoate (R01226, EC 2.1.2.11). Catalysed by 3-methyl-2-oxobutanoate hydroxymethyltransferase: PHACADRAFT_260006.
(3) 2-Dehydropantoate <=> (R)-Pantoate. (R)-Pantoate + NADP+ <=> 2-Dehydropantoate + NADPH + H+ (R02472, EC 1.1.1.169). Catalysed by 2-dehydropantoate 2-reductase: PHACADRAFT_150148.
(4) New starting compound: L-Aspartate => beta-Alanine. Reaction R00489. No gene is listed for this step.
(5) (R)-Pantoate + beta-Alanine => Pantothenate. Reaction R02473. No gene is listed for this step.

Further reactions
- 3-Aminopropanal => beta-Alanine. 3-Aminopropanal + NAD+ + H2O <=> beta-Alanine + NADH + H+ (R00904, EC 1.2.1.3). Catalysed by aldehyde dehydrogenase (NAD+): PHACADRAFT_144316, PHACADRAFT_196734, PHACADRAFT_258086, PHACADRAFT_212682, PHACADRAFT_250213, PHACADRAFT_179029, PHACADRAFT_146141, PHACADRAFT_258089, PHACADRAFT_258094, PHACADRAFT_196743, PHACADRAFT_210124, PHACADRAFT_258489, PHACADRAFT_251452, PHACADRAFT_144310, PHACADRAFT_153983, PHACADRAFT_246179.
- CoA + Apo-[acyl-carrier protein] => Acyl-carrier protein + Adenosine 3',5'-bisphosphate. CoA + Apo-[acyl-carrier protein] <=> Adenosine 3',5'-bisphosphate + Acyl-carrier protein (R01625, EC 2.7.8.-). Catalysed by 4'-phosphopantetheinyl transferase: PHACADRAFT_260808.
- Pyruvate => (S)-2-Acetolactate. (S)-2-Acetolactate + CO2 <=> 2 Pyruvate (R00226, EC 2.2.1.6). Catalysed by acetolactate synthase I/II/III large subunit: PHACADRAFT_255705; acetolactate synthase I/III small subunit: PHACADRAFT_258278.
- (S)-2-Acetolactate => (R)-2,3-Dihydroxy-3-methylbutanoate. (R)-2,3-Dihydroxy-3-methylbutanoate + NADP+ <=> (S)-2-Acetolactate + NADPH + H+ (R04439, EC 1.1.1.86). Catalysed by ketol-acid reductoisomerase: PHACADRAFT_28840.
- (R)-2,3-Dihydroxy-3-methylbutanoate => 3-Methyl-2-oxobutanoic acid. (R)-2,3-Dihydroxy-3-methylbutanoate <=> 3-Methyl-2-oxobutanoic acid + H2O (R04441, EC 4.2.1.9). Catalysed by dihydroxy-acid dehydratase: PHACADRAFT_257968, PHACADRAFT_262219.
- Pantetheine => Pantetheine 4'-phosphate. ATP + Pantetheine <=> ADP + Pantetheine 4'-phosphate (R02971, EC 2.7.1.33). Catalysed by type II pantothenate kinase: PHACADRAFT_112053.
- N-((R)-Pantothenoyl)-L-cysteine => (R)-4'-Phosphopantothenoyl-L-cysteine. ATP + N-((R)-Pantothenoyl)-L-cysteine <=> ADP + (R)-4'-Phosphopantothenoyl-L-cysteine (R04391, EC 2.7.1.33). Catalysed by type II pantothenate kinase: PHACADRAFT_112053.

Modules complete in this genome
- Valine/isoleucine biosynthesis, pyruvate => valine / 2-oxobutanoate => isoleucine (M00019)
- Coenzyme A biosynthesis, pantothenate => CoA (M00120)
